MapMan bin: Multi-process regulation > PEB protein-dependent signalling > regulatory protein (PEBP)
Species: Actinidia chinensis
Database: MapMan bin assignment (PLAZA 5.0)
Identifier: 27.8.1
Parent bin: Multi-process regulation > PEB protein-dependent signalling

Genes assigned to this bin (12):
Actinidia03113, Actinidia03239, Actinidia05439, Actinidia07241, Actinidia09079, Actinidia14322, Actinidia31351, Actinidia32875, Actinidia34098, Actinidia35459, Actinidia37084, Actinidia40008
